Lipid metabolism > sphingolipid biosynthesis > serine C-palmitoyltransferase complex
Spirodela polyrhiza, MapMan bin assignment (PLAZA 5.0)

Identifier: 5.4.1
Parent bin: Lipid metabolism > sphingolipid biosynthesis
Child terms with annotated genes: Lipid metabolism > sphingolipid biosynthesis > serine C-palmitoyltransferase complex > catalytic subunit LCB1 (1); Lipid metabolism > sphingolipid biosynthesis > serine C-palmitoyltransferase complex > catalytic subunit LCB2 (2); Lipid metabolism > sphingolipid biosynthesis > serine C-palmitoyltransferase complex > small regulatory subunit ssSPT (2)

Lipid metabolism > sphingolipid biosynthesis > serine C-palmitoyltransferase complex > catalytic subunit LCB1 (1):
Spipo17G0023700

Lipid metabolism > sphingolipid biosynthesis > serine C-palmitoyltransferase complex > catalytic subunit LCB2 (2):
- Spipo0G0074000
- Spipo0G0087700

Lipid metabolism > sphingolipid biosynthesis > serine C-palmitoyltransferase complex > small regulatory subunit ssSPT (2):
- Spipo0G0021900
- Spipo8G0071100
